Isopentenyl diphosphate biosynthesis via mevalonate pathway in Musa balbisiana

Class: Isoprenoid biosynthesis. Proteins placed by automatic annotation (unreviewed entries).

Sub-pathway: isopentenyl diphosphate from (R)-mevalonate
Step 1 of 3: mevalonate kinase (EC 2.7.1.36). Genes: C4D60_Mb07t24840 (A0A4S8JK90), C4D60_Mb08t33270 (A0A4S8K898)
  (R)-mevalonate + ATP = (R)-5-phosphomevalonate + ADP + H(+) [RHEA:17065]

Not placed at a step:
Other members. Genes: C4D60_Mb08t15060 (A0A4S8K3W7), C4D60_Mb04t18030 (A0A4S8KCV9)
